Glycosylphosphatidylinositol-anchor biosynthesis in Onchocerca ochengi

Class: Glycolipid biosynthesis. Proteins placed by automatic annotation (unreviewed entries).

Other members. Genes: NOO_LOCUS1038 (A0A182DZC6), NOO_LOCUS1610 (A0A182E0X9), NOO_LOCUS2526 (A0A182E3G9), NOO_LOCUS3444 (A0A182E608), NOO_LOCUS3861 (A0A182E770), NOO_LOCUS3878 (A0A182E787), NOO_LOCUS3883 (A0A182E792), NOO_LOCUS3884 (A0A182E793), NOO_LOCUS4470 (A0A182E8W4), NOO_LOCUS6989 (A0A182EFX0), NOO_LOCUS7003 (A0A182EFY4), NOO_LOCUS7426 (A0A182EH52), NOO_LOCUS9180 (A0A182EM38), NOO_LOCUS4460 (A0A3P6SPH9), NOO_LOCUS10785 (A0A3P7KA57)
